L-lysine biosynthesis via DAP pathway in Leptospira fletcheri

Class: Amino-acid biosynthesis. Proteins placed by automatic annotation (unreviewed entries).

Sub-pathway: (S)-tetrahydrodipicolinate from L-aspartate
Step 1 of 4: aspartate kinase (EC 2.7.2.4). Genes: EHO60_07640 (A0A4R9GHA9)
  L-aspartate + ATP = 4-phospho-L-aspartate + ADP [RHEA:23776]
Step 3 of 4: 4-hydroxy-tetrahydrodipicolinate synthase (EC 4.3.3.7). Genes: dapA (EHO60_12005, A0A4R9GDY1)
  L-aspartate 4-semialdehyde + pyruvate = (2S,4S)-4-hydroxy-2,3,4,5-tetrahydrodipicolinate + H2O + H(+) [RHEA:34171]
Step 4 of 4: 4-hydroxy-tetrahydrodipicolinate reductase (EC 1.17.1.8). Genes: dapB (EHO60_12000, A0A4R9GEX9)
  (S)-2,3,4,5-tetrahydrodipicolinate + NAD(+) + H2O = (2S,4S)-4-hydroxy-2,3,4,5-tetrahydrodipicolinate + NADH + H(+) [RHEA:35323]
  (S)-2,3,4,5-tetrahydrodipicolinate + NADP(+) + H2O = (2S,4S)-4-hydroxy-2,3,4,5-tetrahydrodipicolinate + NADPH + H(+) [RHEA:35331]

Sub-pathway: LL-2,6-diaminopimelate from (S)-tetrahydrodipicolinate (aminotransferase route)
Step 1 of 1: LL-diaminopimelate aminotransferase (EC 2.6.1.83). Genes: dapL (EHO60_01725, A0A4R9GK16)
  (2S,6S)-2,6-diaminopimelate + 2-oxoglutarate = (S)-2,3,4,5-tetrahydrodipicolinate + L-glutamate + H2O + H(+) [RHEA:23988]

Sub-pathway: DL-2,6-diaminopimelate from LL-2,6-diaminopimelate
Step 1 of 1: diaminopimelate epimerase (EC 5.1.1.7). Genes: dapF (EHO60_05135, A0A4R9GG78)
  (2S,6S)-2,6-diaminopimelate = meso-2,6-diaminopimelate [RHEA:15393]

Not placed at a step:
Other members. Genes: asd (EHO60_12365, A0A4R9GB22)
